L-tyrosine biosynthesis in Moellerella wisconsensis ATCC 35017

Class: Amino-acid biosynthesis. Proteins placed by automatic annotation (unreviewed entries).

Sub-pathway: (4-hydroxyphenyl)pyruvate from prephenate (NAD(+) route)
Step 1 of 1: prephenate dehydrogenase (EC 1.3.1.12); chorismate mutase (EC 5.4.99.5). Genes: M992_2756 (A0A0N0Z8W9)
  prephenate + NAD(+) = 3-(4-hydroxyphenyl)pyruvate + CO2 + NADH [RHEA:13869]
  chorismate = prephenate [RHEA:13897]
